Isopentenyl diphosphate biosynthesis via mevalonate pathway in Nelumbo nucifera

Class: Isoprenoid biosynthesis. Proteins placed by automatic annotation (unreviewed entries).

Sub-pathway: isopentenyl diphosphate from (R)-mevalonate
Step 1 of 3: mevalonate kinase (EC 2.7.1.36). Genes: LOC104596451 (A0A1U8A2M6), LOC104612391 (A0A1U8BA54)
  (R)-mevalonate + ATP = (R)-5-phosphomevalonate + ADP + H(+) [RHEA:17065]

Not placed at a step:
Other members. Genes: LOC104600381 (A0A1U8A592), LOC104609170 (A0A1U8AZB3), HUJ06_020677 (A0A822XCR2), HUJ06_003616 (A0A822ZR17)
